Organism: Cucumis sativus
Source: MapMan bin assignment (MapMan store resource 536)

Genes assigned to this bin (1):
- csav3_7g027190

MapMan bin: RNA biosynthesis > RNA polymerase II-dependent transcription > RNA polymerase-II assembly and nuclear import > nuclear import factor (GPN3)
Identifier: 15.3.1.5
Parent bin: RNA biosynthesis > RNA polymerase II-dependent transcription > RNA polymerase-II assembly and nuclear import
